MapMan bin: Cellular respiration > tricarboxylic acid cycle > succinate dehydrogenase complex > components > membrane-anchor component SDH4
Species: Oryza alta
Database: MapMan bin assignment (PLAZA 5.0)
Identifier: 2.3.6.1.4
Parent bin: Cellular respiration > tricarboxylic acid cycle > succinate dehydrogenase complex > components

Genes assigned to this bin (3):
- GWHGAZTO034482
- GWHGAZTO006828
- GWHGAZTO083393
